L-tryptophan degradation via kynurenine pathway in Pseudonocardia hydrocarbonoxydans

Class: Amino-acid degradation. Proteins placed by automatic annotation (unreviewed entries).

Sub-pathway: L-kynurenine from L-tryptophan
Step 1 of 2: tryptophan 2,3-dioxygenase (EC 1.13.11.11). Genes: kynA (PHY01_24750, A0A4Y3WMM0)
  L-tryptophan + O2 = N-formyl-L-kynurenine [RHEA:24536]
